EMBL GEMs Psychrobacter pacificensis DSM 23406: Anaplerotic Reactions
Organism: Psychrobacter pacificensis DSM 23406
7 reactions and 8 genes.
The model file names no subsystems; reactions are grouped by the subsystem or pathway that their identifiers have in BiGG, VMH, KEGG or MetaCyc, so a group may be only a fragment of its pathway.

reaction | equation | compartment | EC | gene rule | PMID
Isocitrate lyase | Isocitrate -> Glyoxylate + Succinate | cytosol | 4.1.3.1 | GYK50_RS03490 | -
Malate synthase | Acetyl-CoA + Glyoxylate + H2O -> Coenzyme A + H+ + L-Malate | cytosol | 2.3.3.9 | WP_093071251.1 | -
Malic enzyme (NAD) | L-Malate + Nicotinamide adenine dinucleotide -> CO2 + Nicotinamide adenine dinucleotide - reduced + Pyruvate | cytosol | 1.1.1.39 | WP_093068391.1 | -
Malic enzyme (NADP) | L-Malate + Nicotinamide adenine dinucleotide phosphate -> CO2 + Nicotinamide adenine dinucleotide phosphate - reduced + Pyruvate | cytosol | 1.1.1.40 | WP_093069872.1 | -
Inorganic diphosphatase | H2O + Diphosphate -> H+ + 2 Phosphate | cytosol | 3.6.1.1 | WP_058024967.1 or WP_071002563.1 or WP_093071269.1 | -
Inorganic triphosphatase | H2O + Inorganic triphosphate -> H+ + Phosphate + Diphosphate | cytosol | 3.6.1.25 | WP_093071269.1 | -
Phosphoenolpyruvate carboxylase | CO2 + H2O + Phosphoenolpyruvate -> H+ + Oxaloacetate + Phosphate | cytosol | 4.1.1.31 | WP_093070920.1 | -